Teichoic acid biosynthesis - Caldithrix abyssi
KEGG pathway caby00552
Organism: Caldithrix abyssi (Prokaryotes > Bacteria > Calditrichota > Caldithrix)
Genes are placed on KEGG's reference pathway by orthology. The organism may not use every step.
Class: Metabolism > Glycan biosynthesis and metabolism

## Reactions
* di-trans,poly-cis-Undecaprenyl diphosphate => di-trans,poly-cis-Undecaprenyl phosphate. di-trans,poly-cis-Undecaprenyl diphosphate + H2O <=> di-trans,poly-cis-Undecaprenyl phosphate + Orthophosphate (R05627, EC 3.6.1.27). Catalysed by undecaprenyl-diphosphatase: uppP (Cabys_189); undecaprenyl-diphosphatase: Cabys_1349.
* UDP-N-acetyl-D-glucosamine + di-trans,poly-cis-Undecaprenyl phosphate => N-Acetyl-alpha-D-glucosaminyl-diphospho-ditrans,octacis-undecaprenol. UDP-N-acetyl-D-glucosamine + di-trans,poly-cis-Undecaprenyl phosphate <=> N-Acetyl-alpha-D-glucosaminyl-diphospho-ditrans,octacis-undecaprenol + UMP (R12859, EC 2.7.8.33). Catalysed by UDP-GlcNAc:undecaprenyl-phosphate/decaprenyl-phosphate GlcNAc-1-phosphate transferase: Cabys_3439.
* CDP-glycerol + 4-O-[(2R)-1-Glycerophospho]-N-acetyl-beta-D-mannosaminyl-(1->4)-N-acetyl-alpha-D-glucosaminyl-diphospho-ditrans,octacis-undecaprenol => (GlcNAc)1 (Gro)2 (ManNAc)1 (P)2 (PP-Und)1. CDP-glycerol + 4-O-[(2R)-1-Glycerophospho]-N-acetyl-beta-D-mannosaminyl-(1->4)-N-acetyl-alpha-D-glucosaminyl-diphospho-ditrans,octacis-undecaprenol <=> CMP + G13172 (R12868, EC 2.7.8.45). Catalysed by teichoic acid glycerol-phosphate transferase: Cabys_1821, Cabys_1831.
* UDP-D-glucose + 1,2-Diacyl-sn-glycerol => alpha-Glc-DAG. UDP-D-glucose + 1,2-Diacyl-sn-glycerol <=> UDP + alpha-Glc-DAG (R12902, EC 2.4.1.337). Catalysed by 1,2-diacylglycerol 3-alpha-glucosyltransferase: Cabys_2433.
